Secondary Metabolites: Trehalose Biosynthesis and Metabolism (SMP0457283, PW475817)

Organism: Escherichia coli O127:H6 str. E2348/69
Category: Metabolite Pathway / Metabolic
Propagated by homology from SMP0000984

Description
Threhalose biosynthesis begins with an Alpha-D-glucose-1-phosphate interacting with an ATP through a glucose-1-phosphate adenylyltransferase resulting in the release of a pyrophosphate and an ADP-glucose. The latter compound interacts in a reversible reaction with an amylose through a glycogen synthase resulting in the release of an ADP and an amylose. Amylose then interacts in a reversible reaction with 1,4-α-glucan branching enzyme resulting in a glycogen Glycogen can also be produced by a reversible reaction with Amylose through a maltodextrin phosphorylase, releasing a phosphate and a glycogen. Glycogen is then transformed into trehalose through a glycogen debranching enzyme. Alpha Alpha Trehalose can be degraded by reacting with with a water molecule through a cytoplasmic trehalase resulting in the release of a Beta-D-glucose and an Alpha-D-glucose.phosphorylated resulting in a Beta-D-glucose 6-phosphate. This compound is phosphorylated and can then join glycolysis Alpha Alpha Trehalose can be degraded in the periplasmic space by reacting with with a water molecule through a periplasmic trehalase resulting in the release of a Beta-D-glucose and an Alpha-D-glucose. The beta-D-glucose can be transported into the cytosol through a PTS permease where it is phosphorylated resulting in a Beta-D-glucose 6-phosphate. This compound can then join glycolysis

Compounds and other labels in the diagram
ADP-glucose; Amylose; Fructose 1,6-bisphosphate; Glycogen; Hydrogen Ion; Magnesium; Pyridoxal 5'-phosphate; α,α-trehalose; α-D-Glucose; α-D-glucose-1-phosphate; β-D-Glucose; β-D-Glucose 6-phosphate

Reactions among these elements
1. Amylose => Glycogen; catalyst: 1,4-alpha-glucan-branching enzyme
2. Glycogen <=> α,α-trehalose; catalyst: glycogen debranching enzyme
3. α,α-trehalose + Water => α-D-Glucose + β-D-Glucose; catalyst: cytoplasmic trehalase, periplasmic trehalase
4. α-D-Glucose <=> β-D-Glucose
5. β-D-Glucose + Adenosine triphosphate => β-D-Glucose 6-phosphate + Adenosine diphosphate; catalyst: Glucokinase, glucokinase
6. 4 Amylose => Glycogen + 2 α-D-Glucose; catalyst: Glycogen debranching enzyme
7. α-D-glucose-1-phosphate + Adenosine triphosphate => ADP-glucose + Pyrophosphate; catalyst:  glucose-1-phosphate adenylyltransferase
8. α-D-glucose-1-phosphate + Amylose <=> Phosphate + Glycogen; catalyst: maltodextrin phosphorylase

References
PMID 3097003, PMID 9278503, PMID 16738553, PMID 15687211, PMID 8041620, PMID 9023215, PMID 9205837, PMID 3013861, PMID 1710760, PMID 2671658, PMID 8905232, PMID 6283313, PMID 3037809, PMID 1339262, PMID 1320612, PMID 6300111, PMID 3023349